Lachancea_thermotolerans (Yeast-Species-GEMs, models): Biosynthesis of antibiotics (part 1 of 2)
Organism: Lachancea thermotolerans
274 reactions and 209 genes.

- D-erythrose 4-phosphate + H2O + phosphoenolpyruvate → 7-phospho-2-dehydro-3-deoxy-D-arabino-heptonic acid + phosphate in the mitochondrion. 2-deoxy-D-arabino-heptulosonate 7-phosphate synthetase (EC 2.5.1.54), encoded by ARO3 [C5DE97_LACTC].
- (2S)-2-isopropyl-3-oxosuccinate + H+ → 4-methyl-2-oxopentanoate + CO2 in the cytoplasm. 2-oxo-4-methyl-3-carboxypentanoate decarboxylation (EC 2.6.1.42), encoded by BAT2 [YJR148W].
- 4-methyl-2-oxopentanoate + H+ → 3-methylbutanal + CO2 in the cytoplasm. 4-methyl-2-oxopentanoate decarboxylase (EC 4.1.1.-), encoded by THI3 [C5DC94_LACTC].
- 3-methylbutanal + H+ + NADH → isoamylol + NAD in the cytoplasm. aldehyde dehydrogenase (isoamyl alcohol, NAD) (EC 1.1.1.-, 1.1.1.1, 1.1.1.284), encoded by ADH5 [YBR145W] or SFA1 [C5E209_LACTC] or ADH1 [YOL086C].
- 3-methylbutanal + H+ + NADPH → isoamylol + NADP(+) in the cytoplasm. aldehyde dehydrogenase (isoamyl alcohol, NADP) (EC 1.1.1.2), encoded by ADH7 [C5DHX8_LACTC] or ADH6 [YMR318C].
- acetaldehyde + H2O + NADP(+) → acetate + 2 H+ + NADPH in the cytoplasm. aldehyde dehydrogenase (acetaldehyde, NADP) (EC 1.2.1.4), encoded by ALD6 [YPL061W].
- acetate + ATP + CoA → acetyl-CoA + AMP + diphosphate in the cytoplasm. acetyl-CoA synthetase (EC 6.2.1.1), encoded by ACS1 [C5DMS2_LACTC] or ACS2 [YLR153C].
- 2 acetyl-CoA ⇌ acetoacetyl-CoA + CoA in the cytoplasm. acetyl-CoA C-acetyltransferase (EC 2.3.1.9), encoded by ERG10 [C5DIB4_LACTC].
- acetoacetyl-CoA + acetyl-CoA + H2O → 3-hydroxy-3-methylglutaryl-CoA + CoA + H+ in the cytoplasm. hydroxymethylglutaryl CoA synthase (EC 2.3.3.10), encoded by ERG13 [C5DIY6_LACTC].
- 3-hydroxy-3-methylglutaryl-CoA + 2 H+ + 2 NADPH → (R)-mevalonate + CoA + 2 NADP(+) in the cytoplasm. hydroxymethylglutaryl CoA reductase (EC 1.1.1.34), encoded by HMG2 [YLR450W] or HMG1 [C5DFP3_LACTC].
- (R)-mevalonate + ATP → (R)-5-phosphomevalonic acid + ADP + H+ in the cytoplasm. mevalonate kinase (atp) (EC 2.7.1.36), encoded by ERG12 [C5DF50_LACTC].
- (R)-5-phosphomevalonic acid + ATP → (R)-5-diphosphomevalonic acid + ADP in the cytoplasm. phosphomevalonate kinase (EC 2.7.4.2), encoded by ERG8 [C5DF69_LACTC].
- (R)-5-diphosphomevalonic acid + ATP → ADP + CO2 + isopentenyl diphosphate + phosphate in the cytoplasm. mevalonate pyrophoshate decarboxylase (EC 4.1.1.33), encoded by MVD1 [C5DC24_LACTC].
- isopentenyl diphosphate + prenyl diphosphate(3-) → diphosphate + geranyl diphosphate in the cytoplasm. dimethylallyltranstransferase (EC 2.5.1.1, 2.5.1.10), encoded by ERG20 [C5DKH3_LACTC].
- geranyl diphosphate + isopentenyl diphosphate → farnesyl diphosphate + diphosphate in the cytoplasm. geranyltranstransferase (EC 2.5.1.1, 2.5.1.10), encoded by ERG20 [C5DKH3_LACTC].
- farnesyl diphosphate + isopentenyl diphosphate → geranylgeranyl diphosphate + diphosphate in the cytoplasm. farnesyltranstransferase (EC 2.5.1.-, 2.5.1.1, 2.5.1.10, 2.5.1.29), encoded by BTS1 [C5DIG9_LACTC].
- 2 farnesyl diphosphate + H+ + NADPH → 2 diphosphate + NADP(+) + squalene in the cytoplasm. squalene synthase (EC 2.5.1.21), encoded by ERG9 [C5DKR6_LACTC].
- H2O + indol-3-ylacetaldehyde + NADP(+) → 2 H+ + indole-3-acetate + NADPH in the cytoplasm. aldehyde dehydrogenase (indole-3-acetaldehyde, NADP) (EC 1.2.1.4), encoded by ALD6 [YPL061W].
- NADP(+) + zymosterol intermediate 1c → CO2 + H+ + NADPH + zymosterol intermediate 2 in the cytoplasm. C-3 sterol dehydrogenase (EC 1.1.1.170), encoded by ERG26 [C5DHZ1_LACTC].
- H+ + NADPH + zymosterol intermediate 2 → NADP(+) + zymosterol in the cytoplasm. C-3 sterol keto reductase (zymosterol) (EC 1.1.1.270), encoded by ERG27 [C5DN00_LACTC].
- D-glucose 6-phosphate + NADP(+) → 6-O-phosphono-D-glucono-1,5-lactone + H+ + NADPH in the cytoplasm. glucose 6-phosphate dehydrogenase (EC 1.1.1.49), encoded by ZWF1 [C5E1X3_LACTC].
- 6-O-phosphono-D-glucono-1,5-lactone + H2O → 6-phospho-D-gluconate + H+ in the cytoplasm. 6-phosphogluconolactonase (EC 3.1.1.31), encoded by SOL4 [C5E1Z3_LACTC] or SOL3 [YHR163W].
- 6-phospho-D-gluconate + NADP(+) → CO2 + D-ribulose 5-phosphate + NADPH in the cytoplasm. phosphogluconate dehydrogenase (EC 1.1.1.44), encoded by GND2 [C5DD65_LACTC] or GND1 [YHR183W].
- D-ribulose 5-phosphate ⇌ ribose-5-phosphate in the cytoplasm. ribose-5-phosphate isomerase (EC 5.3.1.6), encoded by RKI1 [C5DMD9_LACTC].
- alpha-D-ribose 1-phosphate(2-) ⇌ ribose-5-phosphate in the cytoplasm. phosphopentomutase (EC 5.4.2.2, 5.4.2.7), encoded by PGM1 [C5DGF0_LACTC] or PGM2 [YMR105C] or PRM15 [C5DDU5_LACTC].
- ATP + ribose-5-phosphate → AMP + H+ + PRPP in the cytoplasm. phosphoribosylpyrophosphate synthetase (EC 2.7.6.1), encoded by (PRS1 [C5DFH0_LACTC] and PRS2 [YER099C]) or (PRS1 [C5DFH0_LACTC] and PRS3 [C5DGQ3_LACTC]) or (PRS1 [C5DFH0_LACTC] and PRS4 [C5DE68_LACTC]) or (PRS2 [YER099C] and PRS5 [C5DKQ1_LACTC]) or (PRS4 [C5DE68_LACTC] and PRS5 [C5DKQ1_LACTC]).
- anthranilate + PRPP → diphosphate + N-(5-phospho-beta-D-ribosyl)anthranilate in the cytoplasm. anthranilate phosphoribosyltransferase (EC 2.4.2.18), encoded by TRP4 [C5DJH7_LACTC].
- N-(5-phospho-beta-D-ribosyl)anthranilate → 1-(2-carboxyphenylamino)-1-deoxy-D-ribulose 5-phosphate in the cytoplasm. phosphoribosylanthranilate isomerase (EC 5.3.1.24), encoded by TRP1 [C5DNE4_LACTC].
- 1-(2-carboxyphenylamino)-1-deoxy-D-ribulose 5-phosphate + H+ → 1-C-(indol-3-yl)glycerol 3-phosphate + CO2 + H2O in the cytoplasm. indole-3-glycerol-phosphate synthase (EC 4.1.1.48, 4.1.3.27), encoded by TRP3 [C5DC85_LACTC].
- 1-C-(indol-3-yl)glycerol 3-phosphate + L-serine → glyceraldehyde 3-phosphate + H2O + L-tryptophan in the cytoplasm. tryptophan synthase (indoleglycerol phosphate) (EC 4.2.1.20), encoded by TRP5 [C5DHV1_LACTC].
- D-fructose 1,6-bisphosphate ⇌ dihydroxyacetone phosphate + glyceraldehyde 3-phosphate in the cytoplasm. fructose-bisphosphate aldolase (EC 4.1.2.13), encoded by FBA1 [C5DGT9_LACTC].
- D-fructose 1-phosphate ⇌ D-glyceraldehyde + dihydroxyacetone phosphate in the cytoplasm. D-fructose 1-phosphate D-glyceraldehyde-3-phosphate-lyase (EC 4.1.2.13), encoded by FBA1 [C5DGT9_LACTC].
- sedoheptulose 1,7-bisphosphate ⇌ D-erythrose 4-phosphate + dihydroxyacetone phosphate in the cytoplasm. sedoheptulose 1,7-bisphosphate D-glyceraldehyde-3-phosphate-lyase (EC 4.1.2.13), encoded by FBA1 [C5DGT9_LACTC].
- D-erythrose 4-phosphate + H2O + phosphoenolpyruvate → 7-phospho-2-dehydro-3-deoxy-D-arabino-heptonic acid + phosphate in the cytoplasm. 3-deoxy-D-arabino-heptulosonate 7-phosphate synthetase (EC 2.5.1.54), encoded by ARO3 [C5DE97_LACTC].
- 7-phospho-2-dehydro-3-deoxy-D-arabino-heptonic acid → 3-dehydroquinate + phosphate in the cytoplasm. 3-dehydroquinate synthase (EC 1.1.1.25, 2.5.1.19, 2.7.1.71, 4.2.1.10, 4.2.3.4), encoded by ARO1 [ARO1_LACTC].
- 3-dehydroquinate → 3-dehydroshikimate + H2O in the cytoplasm. 3-dehydroquinate dehydratase (EC 1.1.1.25, 2.5.1.19, 2.7.1.71, 4.2.1.10, 4.2.3.4), encoded by ARO1 [ARO1_LACTC].
- 3-dehydroshikimate + H+ + NADPH → NADP(+) + shikimate in the cytoplasm. shikimate dehydrogenase (EC 1.1.1.25, 2.5.1.19, 2.7.1.71, 4.2.1.10, 4.2.3.4), encoded by ARO1 [ARO1_LACTC].
- isocitrate + NADP(+) ⇌ 2-oxoglutarate + CO2 + NADPH in the cytoplasm. isocitrate dehydrogenase (NADP) (EC 1.1.1.42), encoded by IDP2 [YLR174W].
- 2-oxoadipic acid + L-glutamate ⇌ 2-oxoglutarate + L-2-aminoadipate in the cytoplasm. 2-aminoadipate transaminase (EC 2.6.1.39, 2.6.1.57, 2.6.1.7), encoded by YER152C [C5DNT2_LACTC] or ARO8 [C5DLN0_LACTC] or BNA3 [C5E361_LACTC].
- 2-oxoglutarate + L-aspartate ⇌ L-glutamate + oxaloacetate in the cytoplasm. aspartate transaminase (EC 2.6.1.1), encoded by AAT2 [C5DGC6_LACTC] or AAT1 [C5DGI0_LACTC].
- ATP + L-glutamate → ADP + L-gamma-glutamyl phosphate in the cytoplasm. glutamate 5-kinase (EC 2.7.2.11), encoded by PRO1 [C5DM50_LACTC].
- H+ + L-gamma-glutamyl phosphate + NADPH → L-glutamic 5-semialdehyde + NADP(+) + phosphate in the cytoplasm. glutamate-5-semialdehyde dehydrogenase (EC 1.2.1.41), encoded by PRO2 [C5DG37_LACTC].
- NADP(+) + prephenate → 3-(4-hydroxyphenyl)pyruvate + CO2 + NADPH in the cytoplasm. prephenate dehydrogenase (NADP) (EC 1.3.1.13), encoded by TYR1 [C5DIN0_LACTC].
- 3-(4-hydroxyphenyl)pyruvate + L-glutamate ⇌ 2-oxoglutarate + L-tyrosine in the cytoplasm. tyrosine transaminase (EC 2.6.1.39, 2.6.1.57), encoded by ARO8 [C5DLN0_LACTC].
- 2-oxoglutarate + H+ + L-glutamine + NADH → 2 L-glutamate + NAD in the cytoplasm. glutamate synthase (NADH2) (EC 1.4.1.14), encoded by GLT1 [C5DCP3_LACTC].
- 3-(imidazol-4-yl)-2-oxopropyl dihydrogen phosphate + L-glutamate → 2-oxoglutarate + L-histidinol phosphate in the cytoplasm. histidinol-phosphate transaminase (EC 2.6.1.9), encoded by HIS5 [C5DMK2_LACTC].
- 2-oxoglutarate + L-isoleucine ⇌ (S)-3-methyl-2-oxopentanoate + L-glutamate in the cytoplasm. isoleucine transaminase (EC 2.6.1.42), encoded by BAT2 [YJR148W].
- (S)-3-methyl-2-oxopentanoate + H+ → 2-methylbutanal + CO2 in the cytoplasm. 3-methyl-2-oxopentanoate decarboxylase (EC 4.1.1.-, 4.1.1.1, 4.1.1.43, 4.1.1.74), encoded by THI3 [C5DC94_LACTC] or PDC6 [YGR087C] or PDC1 [YLR044C] or PDC5 [YLR134W].
- 2-methylbutanal + H+ + NADH → 2-methylbutanol + NAD in the cytoplasm. aldehyde dehydrogenase (2-methylbutanol, NAD) (EC 1.1.1.-, 1.1.1.1, 1.1.1.284), encoded by ADH5 [YBR145W] or SFA1 [C5E209_LACTC] or ADH1 [YOL086C].
- 2-methylbutanal + H+ + NADPH → 2-methylbutanol + NADP(+) in the cytoplasm. aldehyde dehydrogenase (2-methylbutanol, NADP) (EC 1.1.1.-, 1.1.1.2), encoded by ADH7 [C5DHX8_LACTC] or YPR1 [YDR368W] or ADH6 [YMR318C].
- 2-oxoglutarate + L-leucine ⇌ 4-methyl-2-oxopentanoate + L-glutamate in the cytoplasm. leucine transaminase (EC 2.6.1.42), encoded by BAT2 [YJR148W].
- 2-oxoglutarate + L-phenylalanine ⇌ keto-phenylpyruvate + L-glutamate in the cytoplasm. phenylalanine transaminase (EC 2.6.1.39, 2.6.1.57), encoded by ARO8 [C5DLN0_LACTC].
- L-phenylalanine + pyruvate ⇌ keto-phenylpyruvate + L-alanine in the cytoplasm. phenylalanine transaminase (EC 2.6.1.57, 2.6.1.7), encoded by ARO9 [C5DCW2_LACTC].
- keto-phenylpyruvate + L-tryptophan → indole-3-pyruvate + L-phenylalanine in the cytoplasm. tryptophan transaminase (EC 2.6.1.57, 2.6.1.7), encoded by ARO9 [C5DCW2_LACTC].
- H+ + indole-3-pyruvate → CO2 + indol-3-ylacetaldehyde in the cytoplasm. indole-3-pyruvate decarboxylase (EC 4.1.1.-, 4.1.1.1, 4.1.1.43, 4.1.1.74), encoded by PDC6 [YGR087C] or PDC1 [YLR044C] or PDC5 [YLR134W].
- H+ + indol-3-ylacetaldehyde + NADH → NAD + tryptophol in the cytoplasm. aldehyde dehydrogenase (tryptophol, NAD) (EC 1.1.1.-, 1.1.1.1, 1.1.1.284), encoded by ADH5 [YBR145W] or SFA1 [C5E209_LACTC] or ADH1 [YOL086C].
- glyoxylate + L-alanine → L-glycine + pyruvate in the cytoplasm. alanine glyoxylate aminotransferase (EC 2.6.1.44), encoded by AGX1 [C5DNN3_LACTC].
- L-serine + THF ⇌ 5,10-methylenetetrahydrofolate + H2O + L-glycine in the cytoplasm. glycine hydroxymethyltransferase (EC 2.1.2.1), encoded by SHM2 [YLR058C].
- 5-phosphoribosylamine + ATP + L-glycine → 5-phospho-ribosyl-glycineamide + ADP + H+ + phosphate in the cytoplasm. phosphoribosylglycinamidine synthetase (EC 6.3.3.1, 6.3.4.13), encoded by ADE5,7 [C5DLI3_LACTC].
- 10-formyl-THF + 5-phospho-ribosyl-glycineamide → 5'-phosphoribosyl-N-formylglycineamide + H+ + THF in the cytoplasm. glycinamide ribotide transformylase (EC 2.1.2.2), encoded by ADE8 [C5DLT0_LACTC].
- 5'-phosphoribosyl-N-formylglycineamide + ATP + H2O + L-glutamine → 5'-phosphoribosyl-N-formylglycineamidine + ADP + H+ + L-glutamate + phosphate in the cytoplasm. 5'-phosphoribosylformyl glycinamidine synthetase (EC 6.3.5.3), encoded by ADE6 [C5DF96_LACTC].
- 5'-phosphoribosyl-N-formylglycineamidine + ATP → 5'-phosphoribosyl-5-aminoimidazole + ADP + 2 H+ + phosphate in the cytoplasm. phopshoribosylaminoimidazole synthetase (EC 6.3.3.1, 6.3.4.13), encoded by ADE5,7 [C5DLI3_LACTC].
- 3-phospho-hydroxypyruvate + L-glutamate → 2-oxoglutarate + 3-phospho-serine in the cytoplasm. phosphoserine transaminase (EC 2.6.1.52), encoded by SER1 [C5DN86_LACTC].
- 2-oxoglutarate + erythro-4-hydroxy-L-glutamic acid → 4-hydroxy-2-oxoglutarate + L-glutamate in the cytoplasm. L-erythro-4-hydroxyglutamate:2-oxoglutarate aminotransferase (EC 2.6.1.1), encoded by AAT2 [C5DGC6_LACTC].
- H+ + L-allysine + L-glutamate + NADPH → H2O + L-saccharopine + NADP(+) in the cytoplasm. saccharopine dehydrogenase (NADP, L-glutamate forming) (EC 1.5.1.10), encoded by LYS9 [C5DC40_LACTC].
- H2O + L-saccharopine + NAD → 2-oxoglutarate + H+ + L-lysine + NADH in the cytoplasm. saccharopine dehydrogenase (NAD, L-lysine forming) (EC 1.5.1.7), encoded by LYS1 [C5DDF5_LACTC].
- 2-oxoglutarate + ornithine → L-glutamate + L-glutamic 5-semialdehyde in the cytoplasm. ornithine transaminase (EC 2.6.1.13), encoded by CAR2 [C5DFL2_LACTC].
- 2-oxoglutarate + L-valine ⇌ 3-methyl-2-oxobutanoate + L-glutamate in the cytoplasm. valine transaminase (EC 2.6.1.42), encoded by BAT2 [YJR148W].
- 3-methyl-2-oxobutanoate + H+ → CO2 + isobutyraldehyde in the cytoplasm. 3-methyl-2-oxobutanoate decarboxylase (EC 4.1.1.-, 4.1.1.1, 4.1.1.43, 4.1.1.74), encoded by PDC6 [YGR087C] or PDC1 [YLR044C] or PDC5 [YLR134W].
- H+ + isobutyraldehyde + NADH → isobutanol + NAD in the cytoplasm. aldehyde dehydrogenase (isobutyl alcohol, NAD) (EC 1.1.1.-, 1.1.1.1, 1.1.1.284), encoded by ADH5 [YBR145W] or SFA1 [C5E209_LACTC] or ADH1 [YOL086C].
- H+ + isobutyraldehyde + NADPH → isobutanol + NADP(+) in the cytoplasm. aldehyde dehydrogenase (isobutyl alcohol, NADP) (EC 1.1.1.2), encoded by ADH7 [C5DHX8_LACTC] or ADH6 [YMR318C].
- 2-oxoglutarate + L-tryptophan → indole-3-pyruvate + L-glutamate in the cytoplasm. tryptophan transaminase (EC 2.6.1.39, 2.6.1.57), encoded by ARO8 [C5DLN0_LACTC].
- 3-phospho-serine + H2O → L-serine + phosphate in the cytoplasm. phosphoserine phosphatase (L-serine) (EC 3.1.3.3), encoded by SER2 [C5DC98_LACTC].
- L-homocysteine + L-serine → H2O + L-cystathionine in the cytoplasm. cystathionine beta-synthase (EC 4.2.1.22), encoded by CYS4 [C5DGC1_LACTC].
- H2O + L-cystathionine → 2-oxobutanoate + ammonium + L-cysteine in the cytoplasm. cystathionine g-lyase (EC 4.4.1.1), encoded by CYS3 [C5DG64_LACTC].
- L-cysteine + O-acetyl-L-homoserine → acetate + H+ + L-cystathionine in the cytoplasm. cystathionine gamma-synthase (EC 2.5.1.48), encoded by STR2 [YJR130C].
- L-cysteine + O-succinyl-L-homoserine ⇌ H+ + L-cystathionine + succinate in the cytoplasm. O-succinylhomoserine lyase (L-cysteine) (EC 4.4.1.1), encoded by YLL058W or YML082W [C5DFU1_LACTC] or CYS3 [C5DG64_LACTC].
- L-serine → ammonium + pyruvate in the cytoplasm. L-serine deaminase (EC 4.3.1.17, 4.3.1.19), encoded by CHA1 [C5DJY9_LACTC].
- H+ + pyruvate → acetaldehyde + CO2 in the cytoplasm. pyruvate decarboxylase (EC 4.1.1.-, 4.1.1.1, 4.1.1.43, 4.1.1.74), encoded by PDC6 [YGR087C] or PDC1 [YLR044C] or PDC5 [YLR134W].
- 2 acetaldehyde → (R)-acetoin in the cytoplasm. acetaldehyde condensation (EC 4.1.1.-, 4.1.1.1, 4.1.1.43, 4.1.1.74), encoded by PDC6 [YGR087C] or PDC1 [YLR044C] or PDC5 [YLR134W].
- acetaldehyde + H+ + pyruvate → (R)-acetoin + CO2 in the cytoplasm. pyruvate decarboxylase (acetoin-forming) (EC 4.1.1.-, 4.1.1.1, 4.1.1.43, 4.1.1.74), encoded by PDC6 [YGR087C] or PDC1 [YLR044C] or PDC5 [YLR134W].
- acetaldehyde + H+ + NADH → ethanol + NAD in the cytoplasm. alcohol dehydrogenase, (acetaldehyde to ethanol) (EC 1.1.1.1), encoded by ADH5 [YBR145W] or ADH1 [YOL086C].
- ethanol + NAD → acetaldehyde + H+ + NADH in the cytoplasm. alcohol dehydrogenase (ethanol to acetaldehyde) (EC 1.1.1.1), encoded by ADH2 [YMR303C].
- 3-(4-hydroxyphenyl)pyruvate + L-alanine ⇌ L-tyrosine + pyruvate in the cytoplasm. tyrosine transaminase (EC 2.6.1.57, 2.6.1.7), encoded by ARO9 [C5DCW2_LACTC].
- 10-formyl-THF + AICAR ⇌ phosphoribosyl-formamido-carboxamide + THF in the cytoplasm. phosphoribosylaminoimidazolecarboxamide formyltransferase (EC 2.1.2.3, 3.5.4.10), encoded by ADE16 [YLR028C] or ADE17 [C5DI18_LACTC].
- phosphoribosyl-formamido-carboxamide ⇌ H2O + IMP in the cytoplasm. inosine monophosphate cyclohydrolase (EC 2.1.2.3, 3.5.4.10), encoded by ADE16 [YLR028C] or ADE17 [C5DI18_LACTC].
- (S)-malate + NAD ⇌ H+ + NADH + oxaloacetate in the cytoplasm. malate dehydrogenase, cytoplasmic (EC 1.1.1.37), encoded by MDH2 [C5DJS9_LACTC].
- ATP + oxaloacetate → ADP + CO2 + phosphoenolpyruvate in the cytoplasm. phosphoenolpyruvate carboxykinase (EC 4.1.1.49), encoded by PCK1 [C5DH29_LACTC].
- 3-phosphoshikimic acid + phosphoenolpyruvate → 5-O-(1-carboxyvinyl)-3-phosphoshikimic acid + phosphate in the cytoplasm. 3-phosphoshikimate 1-carboxyvinyltransferase (EC 1.1.1.25, 2.5.1.19, 2.7.1.71, 4.2.1.10, 4.2.3.4), encoded by ARO1 [ARO1_LACTC].
- 5-O-(1-carboxyvinyl)-3-phosphoshikimic acid → chorismate + phosphate in the cytoplasm. chorismate synthase (EC 4.2.3.5), encoded by ARO2 [C5DL16_LACTC].
- chorismate + L-glutamine → anthranilate + H+ + L-glutamate + pyruvate in the cytoplasm. anthranilate synthase (EC 4.1.3.27), encoded by TRP2 [C5DE84_LACTC] and TRP3 [C5DC85_LACTC].
- chorismate → prephenate in the cytoplasm. chorismate mutase (EC 5.4.99.5), encoded by ARO7 [C5DIU4_LACTC].
- 2-phospho-D-glyceric acid ⇌ H2O + phosphoenolpyruvate in the cytoplasm. enolase (EC 4.2.1.11), encoded by ERR2 [C5DD60_LACTC] or ENO1 [YGR254W] or ENO2 [YHR174W] or ERR3 [YMR323W] or ERR1 [YOR393W].
- ADP + H+ + phosphoenolpyruvate → ATP + pyruvate in the cytoplasm. pyruvate kinase (EC 2.7.1.40), encoded by CDC19 [YAL038W] or PYK2 [C5DG09_LACTC].
- ATP + H+ + L-2-aminoadipate + NADPH → AMP + diphosphate + L-allysine + NADP(+) in the cytoplasm. L-aminoadipate-semialdehyde dehydrogenase (NADPH) (EC 1.2.1.31, 1.2.1.95, 2.7.8.7), encoded by LYS2 [C5DL66_LACTC] and LYS5 [C5DMR6_LACTC].
- ATP + shikimate → 3-phosphoshikimic acid + ADP + H+ in the cytoplasm. shikimate kinase (EC 1.1.1.25, 2.5.1.19, 2.7.1.71, 4.2.1.10, 4.2.3.4), encoded by ARO1 [ARO1_LACTC].
- glyceraldehyde 3-phosphate + sedoheptulose 7-phosphate ⇌ D-erythrose 4-phosphate + D-fructose 6-phosphate in the cytoplasm. transaldolase (EC 2.2.1.2), encoded by NQM1 [YGR043C] or TAL1 [C5DNI7_LACTC].
- D-erythrose 4-phosphate + D-xylulose 5-phosphate ⇌ D-fructose 6-phosphate + glyceraldehyde 3-phosphate in the cytoplasm. transketolase 2 (EC 2.2.1.1), encoded by TKL2 [C5DLC4_LACTC] or TKL1 [YPR074C].
- D-glucose 6-phosphate ⇌ D-fructose 6-phosphate in the cytoplasm. glucose-6-phosphate isomerase (EC 5.3.1.9), encoded by PGI1 [C5DII0_LACTC].
- D-fructose 6-phosphate + L-glutamine → alpha-D-glucosamine 6-phosphate + L-glutamate in the cytoplasm. glutamine-fructose-6-phosphate transaminase (EC 2.6.1.16), encoded by GFA1 [C5DGI2_LACTC].
- D-mannose 6-phosphate ⇌ D-fructose 6-phosphate in the cytoplasm. mannose-6-phosphate isomerase (EC 5.3.1.8), encoded by PMI40 [C5DJ34_LACTC].
- ATP + D-fructose 6-phosphate → ADP + D-fructose 1,6-bisphosphate + H+ in the cytoplasm. phosphofructokinase (EC 2.7.1.11), encoded by PFK2 [YMR205C] or (PFK1 [C5DBW5_LACTC] and PFK2 [YMR205C]).
- D-fructose 1,6-bisphosphate + H2O → D-fructose 6-phosphate + phosphate in the cytoplasm. fructose-bisphosphatase (EC 3.1.3.11), encoded by FBP1 [C5DFB7_LACTC].
- glyceraldehyde 3-phosphate + NAD + phosphate ⇌ 1,3-bisphospho-D-glycerate + H+ + NADH in the cytoplasm. glyceraldehyde-3-phosphate dehydrogenase (EC 1.2.1.12), encoded by TDH3 [YGR192C] or TDH1 [YJL052W] or TDH2 [C5DNB9_LACTC].
- 1,3-bisphospho-D-glycerate ⇌ 2,3-bisphospho-D-glyceric acid + H+ in the cytoplasm. diphosphoglyceromutase (EC 5.4.2.11), encoded by GPM1 [C5DMB1_LACTC].
- 1,3-bisphospho-D-glycerate + ADP ⇌ 3-phosphonato-D-glycerate(3-) + ATP in the cytoplasm. phosphoglycerate kinase (EC 2.7.2.3), encoded by PGK1 [C5E3H6_LACTC].
- 3-phosphonato-D-glycerate(3-) + NAD → 3-phospho-hydroxypyruvate + H+ + NADH in the cytoplasm. phosphoglycerate dehydrogenase (EC 1.1.1.399, 1.1.1.95), encoded by SER3 [YER081W] or SER33 [C5DBS7_LACTC].
- 3-phosphonato-D-glycerate(3-) ⇌ 2-phospho-D-glyceric acid in the cytoplasm. phosphoglycerate mutase (EC 5.4.2.11), encoded by YOR283W [C5DF76_LACTC] or GPM1 [C5DMB1_LACTC].
- D-xylulose 5-phosphate + ribose-5-phosphate ⇌ glyceraldehyde 3-phosphate + sedoheptulose 7-phosphate in the cytoplasm. transketolase 1 (EC 2.2.1.1), encoded by TKL2 [C5DLC4_LACTC] or TKL1 [YPR074C].
- dihydroxyacetone phosphate ⇌ glyceraldehyde 3-phosphate in the cytoplasm. triose-phosphate isomerase (EC 5.3.1.1), encoded by TPI1 [C5DDZ8_LACTC].
- ATP + sedoheptulose 7-phosphate → ADP + H+ + sedoheptulose 1,7-bisphosphate in the cytoplasm. phosphofructokinase (s7p) (EC 2.7.1.11), encoded by PFK2 [YMR205C] or (PFK1 [C5DBW5_LACTC] and PFK2 [YMR205C]).
- sedoheptulose 1,7-bisphosphate → phosphate + sedoheptulose 7-phosphate in the cytoplasm. sedoheptulose bisphosphatase (EC 3.1.3.37), encoded by SHB17 [C5DKP1_LACTC].
- H2O + L-glutamine + PRPP → 5-phosphoribosylamine + diphosphate + L-glutamate in the cytoplasm. phosphoribosylpyrophosphate amidotransferase (EC 2.4.2.14), encoded by ADE4 [C5DD99_LACTC].
- D-ribulose 5-phosphate ⇌ D-xylulose 5-phosphate in the cytoplasm. ribulose 5-phosphate 3-epimerase (EC 5.1.3.1), encoded by RPE1 [C5DKN4_LACTC].
- S-adenosyl-L-methionine + zymosterol → fecosterol + H+ + S-adenosyl-L-homocysteine in the cytoplasm. S-adenosyl-methionine delta-24-sterol-c-methyltransferase (EC 2.1.1.41), encoded by ERG6 [C5DLV3_LACTC].
- fecosterol → episterol in the cytoplasm. C-8 sterol isomerase (EC 5.-.-.-), encoded by ERG2 [C5DBW1_LACTC].
- episterol + H+ + NADPH + oxygen → ergosta-5,7,24(28)-trien-3beta-ol + 2 H2O + NADP(+) in the cytoplasm. C-5 sterol desaturase (EC 1.14.19.20), encoded by ERG3 [C5DNM3_LACTC].
- ergosta-5,7,24(28)-trien-3beta-ol + H+ + NADPH + oxygen → ergosta-5,7,22,24(28)-tetraen-3beta-ol + 2 H2O + NADP(+) in the cytoplasm. C-22 sterol desaturase (NADP) (EC 1.14.19.41), encoded by ERG5 [C5DGS3_LACTC].
- isopentenyl diphosphate ⇌ prenyl diphosphate(3-) in the cytoplasm. isopentenyl-diphosphate D-isomerase (EC 5.3.3.2), encoded by IDI1 [C5DET7_LACTC].
- (R)-mevalonate + CTP → (R)-5-phosphomevalonic acid + CDP + H+ in the cytoplasm. mevalonate kinase (ctp) (EC 2.7.1.36), encoded by ERG12 [C5DF50_LACTC].
- ATP + CDP → ADP + CTP in the cytoplasm. nucleoside diphosphate kinase (EC 2.7.4.6), encoded by YNK1 [C5DCL3_LACTC].
- (R)-mevalonate + GTP → (R)-5-phosphomevalonic acid + GDP + H+ in the cytoplasm. mevalonate kinase (gtp) (EC 2.7.1.36), encoded by ERG12 [C5DF50_LACTC].
- (R)-mevalonate + UTP → (R)-5-phosphomevalonic acid + H+ + UDP in the cytoplasm. mevalonate kinase (UTP) (EC 2.7.1.36), encoded by ERG12 [C5DF50_LACTC].
- acetyl-CoA + L-homoserine → CoA + O-acetyl-L-homoserine in the cytoplasm. homoserine O-trans-acetylase (EC 2.3.1.31), encoded by MET2 [C5DK61_LACTC].
- methanethiol + O-acetyl-L-homoserine → acetate + H+ + L-methionine in the cytoplasm. O-acetylhomoserine (thiol)-lyase (EC 2.5.1.47, 2.5.1.49), encoded by MET17 [C5DGA4_LACTC].
- hydrogen sulfide + O-acetyl-L-homoserine → acetate + H+ + L-homocysteine in the cytoplasm. O-acetylhomoserine (thiol)-lyase (EC 2.5.1.47, 2.5.1.49), encoded by MET17 [C5DGA4_LACTC].
- (2S)-2-isopropyl-3-oxosuccinate + H+ → 4-methyl-2-oxopentanoate + CO2 in the mitochondrion. 2-oxo-4-methyl-3-carboxypentanoate decarboxylation (EC 2.6.1.42), encoded by BAT1 [C5DFQ6_LACTC].
- 2-oxoglutarate + L-leucine ⇌ 4-methyl-2-oxopentanoate + L-glutamate in the mitochondrion. leucine transaminase (EC 2.6.1.42), encoded by BAT1 [C5DFQ6_LACTC].
- 2-acetamido-5-oxopentanoate + L-glutamate → 2-oxoglutarate + N(2)-acetyl-L-ornithine in the mitochondrion. acteylornithine transaminase (EC 2.6.1.11), encoded by ARG8 [C5DJV6_LACTC].
- 2-oxoglutarate + L-isoleucine ⇌ (S)-3-methyl-2-oxopentanoate + L-glutamate in the mitochondrion. isoleucine transaminase (EC 2.6.1.42), encoded by BAT1 [C5DFQ6_LACTC].
- L-glutamate + oxaloacetate → 2-oxoglutarate + L-aspartate in the mitochondrion. aspartate transaminase (EC 2.6.1.1), encoded by AAT1 [C5DGI0_LACTC].
- 2-oxoglutarate + erythro-4-hydroxy-L-glutamic acid → 4-hydroxy-2-oxoglutarate + L-glutamate in the mitochondrion. L-erythro-4-hydroxyglutamate:2-oxoglutarate aminotransferase (EC 2.6.1.1), encoded by AAT1 [C5DGI0_LACTC].
- acetyl-CoA + L-glutamate ⇌ CoA + H+ + N-acetyl-L-glutamate in the mitochondrion. N-acteylglutamate synthase (EC 2.3.1.1, 2.3.1.35), encoded by ARG2 [C5E341_LACTC] or ARG7 [ARGJ_LACTC].
- ATP + N-acetyl-L-glutamate → ADP + N-acetyl-L-gamma-glutamyl phosphate in the mitochondrion. acetylglutamate kinase (EC 1.2.1.38, 2.7.2.8), encoded by ARG5,6 [C5DBQ6_LACTC].
- H+ + N-acetyl-L-gamma-glutamyl phosphate + NADPH → 2-acetamido-5-oxopentanoate + NADP(+) + phosphate in the mitochondrion. N-acetyl-g-glutamyl-phosphate reductase (EC 1.2.1.38, 2.7.2.8), encoded by ARG5,6 [C5DBQ6_LACTC].
- acetaldehyde + H2O + NADP(+) → acetate + 2 H+ + NADPH in the mitochondrion. aldehyde dehydrogenase (acetylaldehyde, NADP) (EC 1.2.1.5), encoded by ALD5 [C5DFX3_LACTC] or ALD4 [YOR374W].